A KEGG organism pathway
Organism: Lemur catta (Ring-tailed lemur) (Eukaryotes > Animals > Mammals > Primates)
The steps and any description are KEGG's general ones. This genome's genes are matched to them by orthology.

Reaction sequence 1
(1) beta-D-Glucose 6-phosphate => D-Glucono-1,5-lactone 6-phosphate. beta-D-Glucose 6-phosphate + NADP+ <=> D-Glucono-1,5-lactone 6-phosphate + NADPH + H+ (R02736, EC 1.1.1.363, 1.1.1.49). Catalysed by glucose-6-phosphate 1-dehydrogenase: G6PD (123628500); hexose-6-phosphate dehydrogenase: H6PD (123634513). Alternatively: beta-D-Glucose 6-phosphate + NAD+ <=> D-Glucono-1,5-lactone 6-phosphate + NADH + H+ (R10907, EC 1.1.1.363). Catalysed by glucose-6-phosphate 1-dehydrogenase: G6PD.
(2) D-Glucono-1,5-lactone 6-phosphate => 6-Phospho-D-gluconate. D-Glucono-1,5-lactone 6-phosphate + H2O <=> 6-Phospho-D-gluconate (R02035, EC 3.1.1.31). Catalysed by 6-phosphogluconolactonase: PGLS (123639429); hexose-6-phosphate dehydrogenase: H6PD.
(3) 6-Phospho-D-gluconate => D-Ribulose 5-phosphate. 6-Phospho-D-gluconate + NADP+ <=> D-Ribulose 5-phosphate + CO2 + NADPH + H+ (R01528, EC 1.1.1.44). Catalysed by 6-phosphogluconate dehydrogenase: PGD (123634491). Alternatively: 6-Phospho-D-gluconate + NAD+ <=> D-Ribulose 5-phosphate + CO2 + NADH + H+ (R10221, EC 1.1.1.343). Catalysed by 6-phosphogluconate dehydrogenase: PGD.
(4) D-Ribulose 5-phosphate <=> D-Xylulose 5-phosphate (R01529, EC 5.1.3.1). Catalysed by ribulose-phosphate 3-epimerase: RPE (123643780).
(5) From the product of step 3: D-Ribulose 5-phosphate <=> D-Ribose 5-phosphate. D-Ribose 5-phosphate <=> D-Ribulose 5-phosphate (R01056, EC 5.3.1.6). Catalysed by ribose 5-phosphate isomerase A: RPIA (123637157).
(6) D-Ribose 5-phosphate + D-Xylulose 5-phosphate <=> Sedoheptulose 7-phosphate + D-Glyceraldehyde 3-phosphate. Sedoheptulose 7-phosphate + D-Glyceraldehyde 3-phosphate <=> D-Ribose 5-phosphate + D-Xylulose 5-phosphate (R01641, EC 2.2.1.1). Catalysed by transketolase: TKT (123623169), TKTL1 (123628480).
(7) Sedoheptulose 7-phosphate + D-Glyceraldehyde 3-phosphate <=> D-Erythrose 4-phosphate + D-Fructose 6-phosphate (R08575, EC 2.2.1.2). Catalysed by transaldolase: TALDO1 (123642947).
(8) D-Erythrose 4-phosphate + D-Xylulose 5-phosphate <=> D-Fructose 6-phosphate + D-Glyceraldehyde 3-phosphate. D-Fructose 6-phosphate + D-Glyceraldehyde 3-phosphate <=> D-Erythrose 4-phosphate + D-Xylulose 5-phosphate (R01067, EC 2.2.1.1). Catalysed by transketolase: TKT, TKTL1.
(9) D-Fructose 6-phosphate <=> alpha-D-Glucose 6-phosphate. alpha-D-Glucose 6-phosphate <=> D-Fructose 6-phosphate (R13199, EC 5.3.1.9). Catalysed by glucose-6-phosphate isomerase: GPI (123624514).
(10) alpha-D-Glucose 6-phosphate <=> beta-D-Glucose 6-phosphate (R02739, EC 5.3.1.9). Catalysed by glucose-6-phosphate isomerase: GPI.

Further reactions
  D-Fructose 6-phosphate => D-Fructose 1,6-bisphosphate. ATP + D-Fructose 6-phosphate <=> ADP + D-Fructose 1,6-bisphosphate (R00756, EC 2.7.1.11). Catalysed by 6-phosphofructokinase 1: PFKP (123623555), PFKL (123630802), PFKM (123640461).
  D-Fructose 1,6-bisphosphate <=> D-Glyceraldehyde 3-phosphate. D-Fructose 1,6-bisphosphate <=> Glycerone phosphate + D-Glyceraldehyde 3-phosphate (R01068, EC 4.1.2.13). Catalysed by fructose-bisphosphate aldolase, class I: ALDOC (123620278), ALDOA (123632772), ALDOB (123645823).
  D-Ribose 5-phosphate <=> 5-Phospho-alpha-D-ribose 1-diphosphate. ATP + D-Ribose 5-phosphate <=> AMP + 5-Phospho-alpha-D-ribose 1-diphosphate (R01049, EC 2.7.6.1). Catalysed by ribose-phosphate pyrophosphokinase: PRPS2 (123628124), PRPS1 (123628293), 123638825, PRPS1L1 (123646912).
  D-Fructose 1,6-bisphosphate => D-Fructose 6-phosphate. D-Fructose 1,6-bisphosphate + H2O <=> D-Fructose 6-phosphate + Orthophosphate (R00762, EC 3.1.3.11). Catalysed by fructose-1,6-bisphosphatase I: FBP1 (123645756), FBP2 (123645757).
  alpha-D-Glucose 6-phosphate <=> beta-D-Fructose 6-phosphate (R02740, EC 5.3.1.9). Catalysed by glucose-6-phosphate isomerase: GPI.
  D-Gluconic acid => 6-Phospho-D-gluconate. ATP + D-Gluconic acid <=> ADP + 6-Phospho-D-gluconate (R01737, EC 2.7.1.12). Catalysed by gluconokinase: IDNK (123645764).
  D-Glycerate => 2-Phospho-D-glycerate. D-Glycerate + ATP <=> 2-Phospho-D-glycerate + ADP (R08572, EC 2.7.1.165). Catalysed by glycerate 2-kinase: GLYCTK (123623197).
  D-Glucono-1,5-lactone => D-Gluconic acid. D-Glucono-1,5-lactone + H2O <=> D-Gluconic acid (R01519, EC 3.1.1.17). Catalysed by gluconolactonase: RGN (123628650), 123634911.
  D-Ribose <=> D-Ribose 5-phosphate. ATP + D-Ribose <=> ADP + D-Ribose 5-phosphate (R01051, EC 2.7.1.15). Catalysed by ribokinase: RBKS (123636746).
  alpha-D-Ribose 1-phosphate <=> D-Ribose 5-phosphate (R01057, EC 5.4.2.2, 5.4.2.7). Catalysed by phosphoglucomutase: PGM1 (123635567); phosphoglucomutase / phosphopentomutase: PGM2 (123637360).
  Sedoheptulose => Sedoheptulose 7-phosphate. ATP + Sedoheptulose <=> ADP + Sedoheptulose 7-phosphate (R01844, EC 2.7.1.14). Catalysed by sedoheptulokinase: SHPK (123620648).
  2-Deoxy-D-ribose 1-phosphate <=> 2-Deoxy-D-ribose 5-phosphate (R02749, EC 5.4.2.7). Catalysed by phosphoglucomutase / phosphopentomutase: PGM2.
  2-Deoxy-D-ribose 5-phosphate <=> D-Glyceraldehyde 3-phosphate. 2-Deoxy-D-ribose 5-phosphate <=> D-Glyceraldehyde 3-phosphate + Acetaldehyde (R01066, EC 4.1.2.4). Catalysed by deoxyribose-phosphate aldolase: DERA (123639958).
  Deoxyribose <=> 2-Deoxy-D-ribose 5-phosphate. 2-Deoxy-D-ribose 5-phosphate + ADP <=> Deoxyribose + ATP (R02750, EC 2.7.1.15). Catalysed by ribokinase: RBKS.

Name of this pathway: Pentose phosphate pathway - Lemur catta (Ring-tailed lemur)
KEGG pathway lcat00030
Class: Metabolism > Carbohydrate metabolism

The pentose phosphate pathway is a process of glucose turnover that produces NADPH as reducing equivalents and pentoses as essential parts of nucleotides. There are two different phases in the pathway. One is irreversible oxidative phase in which glucose-6P is converted to ribulose-5P by oxidative decarboxylation, and NADPH is generated. The other is reversible non-oxidative phase in which phosphorylated sugars are interconverted to generate xylulose-5P, ribulose-5P, and ribose-5P. Phosphoribosyl pyrophosphate (PRPP) formed from ribose-5P is an activated compound used in the biosynthesis of histidine and purine/pyrimidine nucleotides. This pathway map also shows the Entner-Doudoroff pathway where 6-P-gluconate is dehydrated and then cleaved into pyruvate and glyceraldehyde-3P.

Modules complete in this genome
  Pentose phosphate pathway (Pentose phosphate cycle) (M00004)
  PRPP biosynthesis, ribose-5P => PRPP (M00005)
  Pentose phosphate pathway, oxidative phase, glucose-6P => ribulose-5P (M00006)
  Pentose phosphate pathway, non-oxidative phase, fructose-6P => ribose-5P (M00007)
